# Cell wall organisation > cell wall proteins > hydroxyproline-rich glycoprotein activities > extensin activities > extensin glycosylation > beta-1,3-arabinofuranosyltransferase (XEG113)

Organism: Physcomitrium patens
Source: MapMan bin assignment (MapMan store resource 542)

Genes assigned to this bin (1):
- pp3c12_18450v3.1

Identifier: 21.4.1.3.3.4
Parent bin: Cell wall organisation > cell wall proteins > hydroxyproline-rich glycoprotein activities > extensin activities > extensin glycosylation
